Pathway: Base excision repair - Marmota marmota marmota (Alpine marmot)
KEGG pathway mmma03410
Organism: Marmota marmota marmota (Alpine marmot) (Eukaryotes > Animals > Mammals > Rodents)
Derived from the reference map by orthology, which does not show that the pathway is active here.
Class: Genetic Information Processing > Replication and repair

[Genes]
  Pole (107159040): DNA polymerase epsilon catalytic subunit A isoform X1 [K02324; EC 2.7.7.7]
  Pole2 (107143524): DNA polymerase epsilon subunit 2 [K02325; EC 2.7.7.7]
  Pole3 (107147677): DNA polymerase epsilon subunit 3 [K02326; EC 2.7.7.7]
  Pold1 (107151216): DNA polymerase delta catalytic subunit [K02327; EC 2.7.7.7]
  Pold2 (107146216): DNA polymerase delta subunit 2 [K02328]
  Polb (107159645): DNA polymerase beta [K02330; EC 2.7.7.7, 4.2.99.-]
  Polg (107148436): DNA polymerase subunit gamma-1 isoform X4 [K02332; EC 2.7.7.7]
  Polg2 (107158349): DNA polymerase gamma 2 [K02333]
  Pold3 (107135517): DNA polymerase delta subunit 3 [K03504]
  Pold4 (107156998): DNA polymerase delta subunit 4 [K03505]
  Pole4 (107154240): DNA polymerase epsilon subunit 4 [K03506; EC 2.7.7.7]
  Poll (107149818): DNA polymerase lambda isoform X2 [K03512; EC 2.7.7.7, 4.2.99.-]
  Mutyh (107141826): adenine DNA glycosylase isoform X5 [K03575; EC 3.2.2.31]
  Ung (107154626): uracil-DNA glycosylase [K03648; EC 3.2.2.27]
  Mpg (107146799): DNA-3-methyladenine glycosylase isoform X1 [K03652; EC 3.2.2.21]
  Ogg1 (107150062): N-glycosylase/DNA lyase isoform X1 [K03660; EC 3.2.2.-, 4.2.99.18]
  Fen1 (107135904): flap endonuclease 1 [K04799; EC 3.1.-.-]
  Pcna (107139815): proliferating cell nuclear antigen [K04802]
  Parg (107153356): poly(ADP-ribose) glycohydrolase isoform X1 [K07759; EC 3.2.1.143]
  Pnkp (107151229): bifunctional polynucleotide phosphatase/kinase isoform X3 [K08073; EC 3.1.3.32, 2.7.1.78]
  Neil1 (107137932): endonuclease 8-like 1 isoform X1 [K10567; EC 3.2.2.-, 4.2.99.18]
  Neil2 (107153858): endonuclease 8-like 2 isoform X2 [K10568; EC 3.2.2.-, 4.2.99.18]
  Neil3 (107142699): endonuclease 8-like 3 [K10569; EC 3.2.2.-, 4.2.99.18]
  Lig1 (107151300): DNA ligase 1 isoform X1 [K10747; EC 6.5.1.1, 6.5.1.6, 6.5.1.7]
  Rfc1 (107139187): replication factor C subunit 1 [K10754]
  Rfc2 (107147029): replication factor C subunit 2/4 [K10755]
  Rfc4 (107154357): replication factor C subunit 2/4 [K10755]
  Rfc3 (107140982): replication factor C subunit 3/5 [K10756]
  Rfc5 (107156450): replication factor C subunit 3/5 [K10756]
  Apex1 (107138265): DNA-(apurinic or apyrimidinic site) endonuclease [K10771; EC 3.1.11.2]
  107150834: LOW QUALITY PROTEIN: DNA-(apurinic or apyrimidinic site) endonuclease-like [K10771; EC 3.1.11.2]
  Nthl1 (107146723): endonuclease III-like protein 1 isoform X2 [K10773; EC 3.2.2.-, 4.2.99.18]
  Lig3 (107155311): DNA ligase 3 isoform X1 [K10776; EC 6.5.1.1]
  Parp2 (107138270): poly [ADP-ribose] polymerase 2 isoform X1 [K10798, K28005; EC 2.4.2.-, 2.4.2.30]
  Parp3 (107143426): protein mono-ADP-ribosyltransferase PARP3 [K10798; EC 2.4.2.-]
  Parp4 (107153759): protein mono-ADP-ribosyltransferase PARP4 [K10798; EC 2.4.2.-]
  Smug1 (107148824): single-strand selective monofunctional uracil DNA glycosylase [K10800; EC 3.2.2.-]
  Mbd4 (107150094): methyl-CpG-binding domain protein 4 [K10801; EC 3.2.2.-]
  Xrcc1 (107151393): DNA-repair protein XRCC1 [K10803]
  Tdp1 (107149825): tyrosyl-DNA phosphodiesterase 1 [K10862; EC 3.1.4.-]
  Aptx (107147857): aprataxin isoform X1 [K10863; EC 3.6.1.70, 3.6.1.71, 3.6.1.72]
  Adprs (107141952): ADP-ribosylhydrolase ARH3 [K11687; EC 3.2.1.143]
  Tdg (107139948): G/T mismatch-specific thymine DNA glycosylase isoform X2 [K20813; EC 3.2.2.29]
  107152259: LOW QUALITY PROTEIN: G/T mismatch-specific thymine DNA glycosylase-like [K20813; EC 3.2.2.29]
  Parp1 (107140490): poly [ADP-ribose] polymerase 1 [K24070; EC 2.4.2.30]
